Arachidonic acid metabolism in Marinobacter sp. BSs20148
Subsystem of Path2Models BMID000000142229, a genome-scale metabolic model of Marinobacter sp. BSs20148. It holds 4 reactions and 6 genes.
The model assigns no subsystems; reactions are grouped by the KEGG pathway of their KEGG reaction, so a group may be only a fragment of its pathway. Arrows are two-way because the pipeline did not curate directions.

1. Glutathione: 15-HPETE oxidoreductase, EC 1.11.1.9
   15(S)-HPETE(1-) + 2 glutathione <=> glutathione disulfide(2-) + H2O + 15(S)-HETE(1-)  (intracellular)
   Genes: MRBBS_0294 or MRBBS_2381

2. Glutathione: 5-HPETE oxidoreductase, EC 1.11.1.9
   2 glutathione + 5(S)-HPTE <=> glutathione disulfide(2-) + H2O + 5-hydroxy-6E,8Z,11Z,14Z-icosatetraenoate  (intracellular)
   Genes: MRBBS_0294 or MRBBS_2381

3. Phosphatidylcholine 2-acylhydrolase, EC 3.1.1.4
   arachidonate + 1-acylglycerophosphocholine <=> a 1,2-diacyl-sn-glycero-3-phosphocholine + H2O  (intracellular)
   Genes: MRBBS_0471

4. (5-Glutamyl)-peptide:amino-acid 5-glutamyltransferase, EC 2.3.2.2
   H(+) + an L-amino acid + leukotriene C4 <=> 5-L-glutamyl amino acid + leukotriene D4  (intracellular)
   Genes: MRBBS_1517 or MRBBS_2959 or MRBBS_3820